Trehalose biosynthesis in Streptomyces fodineus

Class: Glycan biosynthesis. Proteins placed by automatic annotation (unreviewed entries).

Member: trehalose-phosphatase (EC 3.1.3.12). Genes: BFF78_23375 (A0A1D7YDB8)
  alpha,alpha-trehalose 6-phosphate + H2O = alpha,alpha-trehalose + phosphate [RHEA:23420]
Other members. Genes: BFF78_10675 (A0A1D7Y7G5)
